One subsystem of Roseitalea-porphyridii (paromita98/RECONSTRUCTION-OF-GENOME-SCALE-METABOLIC-MODEL), a genome-scale metabolic model of Roseitalea porphyridii: 5 reactions and 1 gene.

reaction | equation | compartment | EC | gene rule | PMID
geranylgeranyl reductase | 3 H+ + 3 NADPH + Geranylgeranyl diphosphate -> 3 NADP + Phytyl diphosphate | cytosol | 1.3.1.83 | NZ_CP036532_1_2449610_2450779 | -
chlorophyllide-a:phytyl-diphosphate phytyltransferase | H+ + Phytyl diphosphate + Chlorophyllide <-> PPi + Chlorophyll a | cytosol | 2.5.1.62 | - | -
chlorophyllide-b:phytyl-diphosphate phytyltransferase | Phytyl diphosphate + Chlorophyllide b <-> PPi + H+ + Chlorophyll b | cytosol | 2.5.1.62 | - | -
chlorophyllide-a:NADP+ oxidoreductase | H+ + NADPH + Divinyl chlorophyllide a -> NADP + Chlorophyllide | cytosol | 1.3.1.75 | - | -
chlorophyllide-a:NADP+ oxidoreductase | H+ + NADPH + Divinylprotochlorophyllide -> NADP + Protochlorophyllide | cytosol | 1.3.1.75 | - | -

Subsystem: chlorophyll a biosynthesis II